Organism: Candidatus Viadribacter manganicus. Proteins placed by automatic annotation (unreviewed entries).

Sub-pathway: GMP from XMP (L-Gln route)
Step 1 of 1: GMP synthase (glutamine-hydrolyzing) (EC 6.3.5.2). Genes: guaA (ATE48_02295, A0A1B1AE53)
  XMP + L-glutamine + ATP + H2O = GMP + L-glutamate + AMP + diphosphate + 2 H(+) [RHEA:11680]

Pathway: GMP biosynthesis (purine metabolism) in Candidatus Viadribacter manganicus.
